# Terpenoid backbone biosynthesis - Blastomonas sp. RAC04
KEGG pathway blas00900
Organism: Blastomonas sp. RAC04 (Prokaryotes > Bacteria > Alphaproteobacteria > Blastomonas)
Genes are placed on KEGG's reference pathway by orthology. The organism may not use every step.
Class: Metabolism > Metabolism of terpenoids and polyketides

C5 isoprenoid biosynthesis, non-mevalonate pathway (module M00096, partly present)
1) D-Glyceraldehyde 3-phosphate + Pyruvate <=> 1-Deoxy-D-xylulose 5-phosphate. Pyruvate + D-Glyceraldehyde 3-phosphate <=> 1-Deoxy-D-xylulose 5-phosphate + CO2 (R05636, EC 2.2.1.7). Catalysed by 1-deoxy-D-xylulose-5-phosphate synthase: dxs (BSY18_1397).
2) 1-Deoxy-D-xylulose 5-phosphate => 2-C-Methyl-D-erythritol 4-phosphate. 2-C-Methyl-D-erythritol 4-phosphate + NADP+ <=> 1-Deoxy-D-xylulose 5-phosphate + NADPH + H+ (R05688, EC 1.1.1.267). Catalysed by 1-deoxy-D-xylulose-5-phosphate reductoisomerase: dxr (BSY18_1425).
3) 2-C-Methyl-D-erythritol 4-phosphate => 4-(Cytidine 5'-diphospho)-2-C-methyl-D-erythritol. 2-C-Methyl-D-erythritol 4-phosphate + CTP <=> 4-(Cytidine 5'-diphospho)-2-C-methyl-D-erythritol + Diphosphate (R05633, EC 2.7.7.60). Catalysed by 2-C-methyl-D-erythritol 4-phosphate cytidylyltransferase / 2-C-methyl-D-erythritol 2,4-cyclodiphosphate synthase: ispD (BSY18_1078).
4) 4-(Cytidine 5'-diphospho)-2-C-methyl-D-erythritol => 2-Phospho-4-(cytidine 5'-diphospho)-2-C-methyl-D-erythritol. 4-(Cytidine 5'-diphospho)-2-C-methyl-D-erythritol + ATP <=> 2-Phospho-4-(cytidine 5'-diphospho)-2-C-methyl-D-erythritol + ADP (R05634, EC 2.7.1.148). Catalysed by 4-diphosphocytidyl-2-C-methyl-D-erythritol kinase: ispE (BSY18_973).
5) 2-Phospho-4-(cytidine 5'-diphospho)-2-C-methyl-D-erythritol => 2-C-Methyl-D-erythritol 2,4-cyclodiphosphate. 2-Phospho-4-(cytidine 5'-diphospho)-2-C-methyl-D-erythritol <=> 2-C-Methyl-D-erythritol 2,4-cyclodiphosphate + CMP (R05637, EC 4.6.1.12). Catalysed by 2-C-methyl-D-erythritol 4-phosphate cytidylyltransferase / 2-C-methyl-D-erythritol 2,4-cyclodiphosphate synthase: ispD.
6) 2-C-Methyl-D-erythritol 2,4-cyclodiphosphate => 1-Hydroxy-2-methyl-2-butenyl 4-diphosphate. 2-C-Methyl-D-erythritol 2,4-cyclodiphosphate + 2 Reduced ferredoxin <=> 1-Hydroxy-2-methyl-2-butenyl 4-diphosphate + H2O + 2 Oxidized ferredoxin (R08689, EC 1.17.7.1). Catalysed by (E)-4-hydroxy-3-methylbut-2-enyl-diphosphate synthase: ispG (BSY18_3731). Alternatively: 1-Hydroxy-2-methyl-2-butenyl 4-diphosphate + H2O + Oxidized flavodoxin <=> 2-C-Methyl-D-erythritol 2,4-cyclodiphosphate + Reduced flavodoxin (R10859, EC 1.17.7.3). Catalysed by (E)-4-hydroxy-3-methylbut-2-enyl-diphosphate synthase: ispG.
7) 1-Hydroxy-2-methyl-2-butenyl 4-diphosphate => Isopentenyl diphosphate. 1-Hydroxy-2-methyl-2-butenyl 4-diphosphate + 2 Reduced ferredoxin + 2 H+ <=> Isopentenyl diphosphate + 2 Oxidized ferredoxin + H2O (R05884, EC 1.17.7.4). Catalysed by 4-hydroxy-3-methylbut-2-en-1-yl diphosphate reductase: ispH (BSY18_2118).
8) Isopentenyl diphosphate <=> Dimethylallyl diphosphate. Reaction R01123. No gene is listed for this step.

C10-C20 isoprenoid biosynthesis, bacteria (module M00364, partly present)
1) Dimethylallyl diphosphate + Isopentenyl diphosphate => Geranyl diphosphate. Dimethylallyl diphosphate + Isopentenyl diphosphate <=> Diphosphate + Geranyl diphosphate (R01658, EC 2.5.1.1). Catalysed by farnesyl diphosphate synthase: BSY18_2072.
2) Geranyl diphosphate + Isopentenyl diphosphate => trans,trans-Farnesyl diphosphate. Geranyl diphosphate + Isopentenyl diphosphate <=> Diphosphate + trans,trans-Farnesyl diphosphate (R02003, EC 2.5.1.10). Catalysed by farnesyl diphosphate synthase: BSY18_2072.
3) trans,trans-Farnesyl diphosphate + Isopentenyl diphosphate => Geranylgeranyl diphosphate. Reaction R02061. No gene is listed for this step.

Further reactions
Acetyl-CoA <=> Acetoacetyl-CoA. 2 Acetyl-CoA <=> CoA + Acetoacetyl-CoA (R00238, EC 2.3.1.16, 2.3.1.9). Catalysed by acetyl-CoA C-acetyltransferase: BSY18_1014, BSY18_1183, BSY18_1650, BSY18_2327, BSY18_2426, BSY18_3597, BSY18_820, BSY18_915.
1-Hydroxy-2-methyl-2-butenyl 4-diphosphate => Dimethylallyl diphosphate. Dimethylallyl diphosphate + 2 Oxidized ferredoxin + H2O <=> 1-Hydroxy-2-methyl-2-butenyl 4-diphosphate + 2 Reduced ferredoxin + 2 H+ (R08210, EC 1.17.7.4). Catalysed by 4-hydroxy-3-methylbut-2-en-1-yl diphosphate reductase: ispH.
trans,trans-Farnesyl diphosphate => di-trans,poly-cis-Undecaprenyl diphosphate. trans,trans-Farnesyl diphosphate + 8 Isopentenyl diphosphate <=> di-trans,poly-cis-Undecaprenyl diphosphate + 8 Diphosphate (R06447, EC 2.5.1.31). Catalysed by undecaprenyl diphosphate synthase: uppS (BSY18_1423).
trans,trans-Farnesyl diphosphate => all-trans-Octaprenyl diphosphate. trans,trans-Farnesyl diphosphate + 5 Isopentenyl diphosphate <=> all-trans-Octaprenyl diphosphate + 5 Diphosphate (R09248, EC 2.5.1.90). Catalysed by octaprenyl-diphosphate synthase: BSY18_1934.
Geranylgeranyl diphosphate => Phytyl diphosphate. Geranylgeranyl diphosphate + 3 H+ + 3 NADPH <=> Phytyl diphosphate + 3 NADP+ (R02063, EC 1.3.1.83). Catalysed by geranylgeranyl diphosphate/geranylgeranyl-bacteriochlorophyllide a reductase: BSY18_2715.
